Organism: Marinomonas ushuaiensis DSM 15871. Proteins placed by automatic annotation (unreviewed entries).

Sub-pathway: protoheme from protoporphyrin-IX
Step 1 of 1: protoporphyrin ferrochelatase (EC 4.98.1.1); coproporphyrin ferrochelatase (EC 4.99.1.9). Genes: hemH (MUS1_09300, X7E8G7)
  heme b + 2 H(+) = protoporphyrin IX + Fe(2+) [RHEA:22584]
  Fe-coproporphyrin III + 2 H(+) = coproporphyrin III + Fe(2+) [RHEA:49572]

Not placed at a step:
Other members. Genes: MUS1_08465 (X7E100)

Pathway: protoheme biosynthesis (porphyrin-containing compound metabolism) in Marinomonas ushuaiensis DSM 15871.
